Glycogen biosynthesis in Clostridium thermopalmarium DSM 5974

Class: Glycan biosynthesis. Proteins placed by automatic annotation (unreviewed entries).

Member: glucose-1-phosphate adenylyltransferase (EC 2.7.7.27). Genes: glgC (CPAL_15850, A0A2T0ARB2)
  alpha-D-glucose 1-phosphate + ATP + H(+) = ADP-alpha-D-glucose + diphosphate [RHEA:12120]
Member: starch synthase (EC 2.4.1.21). Genes: glgA_1 (CPAL_05180, A0A2T0AXR1)
  [(1->4)-alpha-D-glucosyl](n) + ADP-alpha-D-glucose = [(1->4)-alpha-D-glucosyl](n+1) + ADP + H(+) [RHEA:18189]
